Exopolysaccharide biosynthesis - Egibacter rhizosphaerae
KEGG pathway erz00543
Organism: Egibacter rhizosphaerae (Prokaryotes > Bacteria > Actinomycetota > Egibacter)
Genes are placed on KEGG's reference pathway by orthology. The organism may not use every step.
Class: Metabolism > Glycan biosynthesis and metabolism

## Genes
* ER308_12360: polysaccharide pyruvyl transferase family protein [K16710]
* ER308_15450: undecaprenyl/decaprenyl-phosphate alpha-N-acetylglucosaminyl 1-phosphate transferase [K02851; EC 2.7.8.33, 2.7.8.35]
* ER308_12540: glycosyltransferase family 2 protein [K11936; EC 2.4.1.-]
